Regulon: MLOC_71332 targets
Species: Hordeum vulgare
Database: PlantRegMap
Method: promoter motif matches that lie in conserved elements or pass the FunTFBS conservation filter

Targets with a functional binding site (FunTFBS) (6):
MLOC_10784, MLOC_20315, MLOC_42012, MLOC_61094, MLOC_65000, MLOC_77330

Targets with a motif in a conserved element (12):
MLOC_69651 MLOC_38055 MLOC_65813 MLOC_51706 MLOC_48089 MLOC_54112 MLOC_57215 MLOC_12133 MLOC_59481 MLOC_76700 MLOC_75759 MLOC_56750
